Organism: Populus trichocarpa
Source: PlantGSEA

Genes (1):
- Potri.002G107800

Set: KEGG_GLUTAMYL-TRNA_REDUCTASE
glutamyl-tRNA reductase
